L-cysteine biosynthesis in Sodalis glossinidius str. 'morsitans'

Class: Amino-acid biosynthesis. Proteins placed by automatic annotation (unreviewed entries).

Sub-pathway: L-cysteine from L-serine
Step 1 of 2: serine O-acetyltransferase (EC 2.3.1.30). Genes: SG2183 (Q2NQW7)
  L-serine + acetyl-CoA = O-acetyl-L-serine + CoA [RHEA:24560]
Step 2 of 2: cysteine synthase (EC 2.5.1.47). Genes: SG1705 (Q2NS95), SG1700 (Q2NSA0)
  O-acetyl-L-serine + hydrogen sulfide = L-cysteine + acetate [RHEA:14829]
